S-adenosylmethioninamine biosynthesis in Leptidea sinapis

Class: Amine and polyamine biosynthesis. Proteins placed by automatic annotation (unreviewed entries).

Sub-pathway: S-adenosylmethioninamine from S-adenosyl-L-methionine
Step 1 of 1: adenosylmethionine decarboxylase (EC 4.1.1.50). Genes: LSINAPIS_LOCUS7302 (A0A5E4QED1)
  S-adenosyl-L-methionine + H(+) = S-adenosyl 3-(methylsulfanyl)propylamine + CO2 [RHEA:15981]
